RPS4X
Organism: Homo sapiens
Evidence: text mining, prediction, high-throughput screens or automatic expansion of pathway diagrams; not curated as such by hand
Identifier: P62701
Protein name: Small ribosomal subunit protein eS4, X isoform

Text-mined or predicted regulation:
1. Transcription factors without a cited paper, each regulates transcription of RPS4X: CTCF [ENCODE-distal, ENCODE-proximal, PAZAR, DoRothEA confidence D]; EP300, JUND, NANOG, RAD21, SP1, TCF12 [ENCODE-distal]; ETS1, HNF4A [PAZAR, DoRothEA confidence D]; SMAD5 [ReMap, DoRothEA confidence D]; TAF1 [ENCODE-proximal]